A KEGG organism pathway
Organism: Azotobacter chroococcum (Prokaryotes > Bacteria > other Gammaproteobacteria > Azotobacter)
Projected from a reference pathway through KEGG orthologs, so not all of it need apply to this organism.

Reactions
  Chloroacetic acid => Glycolate. Chloroacetic acid + H2O <=> Glycolate + Hydrochloric acid (R05287, EC 3.8.1.2). Catalysed by 2-haloacid dehalogenase: Achr_37730.
  trans-3-Chloro-2-propene-1-ol => trans-3-Chloroallyl aldehyde. trans-3-Chloro-2-propene-1-ol + NAD+ <=> trans-3-Chloroallyl aldehyde + NADH + H+ (R05233, EC 1.1.1.1). Catalysed by S-(hydroxymethyl)glutathione dehydrogenase / alcohol dehydrogenase: Achr_11610; alcohol dehydrogenase, propanol-preferring: Achr_490, Achr_33250; alcohol dehydrogenase: Achr_33240.
  cis-3-Chloro-2-propene-1-ol => cis-3-Chloroallyl aldehyde. cis-3-Chloro-2-propene-1-ol + NAD+ <=> cis-3-Chloroallyl aldehyde + NADH + H+ (R05234, EC 1.1.1.1). Catalysed by S-(hydroxymethyl)glutathione dehydrogenase / alcohol dehydrogenase: Achr_11610; alcohol dehydrogenase, propanol-preferring: Achr_490, Achr_33250; alcohol dehydrogenase: Achr_33240.
  Acetylene => Ethylene. Acetylene + Reduced ferredoxin + 2 H+ + ATP + H2O <=> Ethylene + Oxidized ferredoxin + ADP + Orthophosphate (R05496, EC 1.18.6.1). Catalysed by nitrogenase molybdenum-iron protein alpha chain: nifD (Achr_1270); nitrogenase iron protein NifH: nifH (Achr_1260); nitrogenase molybdenum-iron protein beta chain: nifK (Achr_1280).

The pathway described above: Chloroalkane and chloroalkene degradation - Azotobacter chroococcum
KEGG pathway acx00625
Class: Metabolism > Xenobiotics biodegradation and metabolism
